IMP biosynthesis via de novo pathway in Leptospira sarikeiensis

Class: Purine metabolism. Proteins placed by automatic annotation (unreviewed entries).

Sub-pathway: IMP from 5-formamido-1-(5-phospho-D-ribosyl)imidazole-4-carboxamide
Step 1 of 1: IMP cyclohydrolase (EC 3.5.4.10); phosphoribosylaminoimidazolecarboxamide formyltransferase (EC 2.1.2.3). Genes: purH (EHQ64_00760, A0A4R9KCZ7)
  IMP + H2O = 5-formamido-1-(5-phospho-D-ribosyl)imidazole-4-carboxamide [RHEA:18445]
  (6R)-10-formyltetrahydrofolate + 5-amino-1-(5-phospho-beta-D-ribosyl)imidazole-4-carboxamide = 5-formamido-1-(5-phospho-D-ribosyl)imidazole-4-carboxamide + (6S)-5,6,7,8-tetrahydrofolate [RHEA:22192]

Sub-pathway: N(1)-(5-phospho-D-ribosyl)glycinamide from 5-phospho-alpha-D-ribose 1-diphosphate
Step 1 of 2: amidophosphoribosyltransferase (EC 2.4.2.14). Genes: purF (EHQ64_13815, A0A4R9K6K3)
  5-phospho-beta-D-ribosylamine + L-glutamate + diphosphate = 5-phospho-alpha-D-ribose 1-diphosphate + L-glutamine + H2O [RHEA:14905]
Step 2 of 2: phosphoribosylamine--glycine ligase (EC 6.3.4.13). Genes: purD (EHQ64_12255, A0A4R9K5N1)
  5-phospho-beta-D-ribosylamine + glycine + ATP = N(1)-(5-phospho-beta-D-ribosyl)glycinamide + ADP + phosphate + H(+) [RHEA:17453]

Sub-pathway: N(2)-formyl-N(1)-(5-phospho-D-ribosyl)glycinamide from N(1)-(5-phospho-D-ribosyl)glycinamide (10-formyl THF route)
Step 1 of 1: phosphoribosylglycinamide formyltransferase 1 (EC 2.1.2.2). Genes: purN (EHQ64_00765, A0A4R9KF79)
  N(1)-(5-phospho-beta-D-ribosyl)glycinamide + (6R)-10-formyltetrahydrofolate = N(2)-formyl-N(1)-(5-phospho-beta-D-ribosyl)glycinamide + (6S)-5,6,7,8-tetrahydrofolate + H(+) [RHEA:15053]

Sub-pathway: N(2)-formyl-N(1)-(5-phospho-D-ribosyl)glycinamide from N(1)-(5-phospho-D-ribosyl)glycinamide (formate route)
Step 1 of 1: phosphoribosylglycinamide formyltransferase 2 (EC 6.3.1.21). Genes: purT (EHQ64_14215, A0A4V3JRN4)
  N(1)-(5-phospho-beta-D-ribosyl)glycinamide + formate + ATP = N(2)-formyl-N(1)-(5-phospho-beta-D-ribosyl)glycinamide + ADP + phosphate + H(+) [RHEA:24829]

Sub-pathway: 5-amino-1-(5-phospho-D-ribosyl)imidazole from N(2)-formyl-N(1)-(5-phospho-D-ribosyl)glycinamide
Step 1 of 2: phosphoribosylformylglycinamidine synthase (EC 6.3.5.3). Genes: purS (EHQ64_11805, A0A4R9K3B6), purL (EHQ64_10640, A0A4R9K5E4)
  N(2)-formyl-N(1)-(5-phospho-beta-D-ribosyl)glycinamide + L-glutamine + ATP + H2O = 2-formamido-N(1)-(5-O-phospho-beta-D-ribosyl)acetamidine + L-glutamate + ADP + phosphate + H(+) [RHEA:17129]
Step 1 of 2: phosphoribosylformylglycinamidine synthase (EC 6.3.5.3); glutaminase (EC 3.5.1.2). Genes: purQ (EHQ64_11800, A0A4R9K783)
  N(2)-formyl-N(1)-(5-phospho-beta-D-ribosyl)glycinamide + L-glutamine + ATP + H2O = 2-formamido-N(1)-(5-O-phospho-beta-D-ribosyl)acetamidine + L-glutamate + ADP + phosphate + H(+) [RHEA:17129]
  L-glutamine + H2O = L-glutamate + NH4(+) [RHEA:15889]
Step 2 of 2: phosphoribosylformylglycinamidine cyclo-ligase (EC 6.3.3.1). Genes: purM (EHQ64_01225, A0A4V3JSF0)
  2-formamido-N(1)-(5-O-phospho-beta-D-ribosyl)acetamidine + ATP = 5-amino-1-(5-phospho-beta-D-ribosyl)imidazole + ADP + phosphate + H(+) [RHEA:23032]

Sub-pathway: 5-amino-1-(5-phospho-D-ribosyl)imidazole-4-carboxylate from 5-amino-1-(5-phospho-D-ribosyl)imidazole (N5-CAIR route)
Step 1 of 2: 5-(carboxyamino)imidazole ribonucleotide synthase (EC 6.3.4.18). Genes: purK (EHQ64_10730, A0A4R9K9M9)
  5-amino-1-(5-phospho-beta-D-ribosyl)imidazole + hydrogencarbonate + ATP = 5-carboxyamino-1-(5-phospho-D-ribosyl)imidazole + ADP + phosphate + 2 H(+) [RHEA:19317]
Step 2 of 2: 5-(carboxyamino)imidazole ribonucleotide mutase (EC 5.4.99.18). Genes: purE (EHQ64_10725, A0A4R9K755)
  5-carboxyamino-1-(5-phospho-D-ribosyl)imidazole + H(+) = 5-amino-1-(5-phospho-D-ribosyl)imidazole-4-carboxylate [RHEA:13193]

Sub-pathway: 5-amino-1-(5-phospho-D-ribosyl)imidazole-4-carboxamide from 5-amino-1-(5-phospho-D-ribosyl)imidazole-4-carboxylate
Step 1 of 2: phosphoribosylaminoimidazolesuccinocarboxamide synthase (EC 6.3.2.6). Genes: purC (EHQ64_11810, A0A4R9K5G1)
  5-amino-1-(5-phospho-D-ribosyl)imidazole-4-carboxylate + L-aspartate + ATP = (2S)-2-[5-amino-1-(5-phospho-beta-D-ribosyl)imidazole-4-carboxamido]succinate + ADP + phosphate + 2 H(+) [RHEA:22628]
Step 2 of 2: adenylosuccinate lyase (EC 4.3.2.2). Genes: EHQ64_01325 (A0A4V3JSL1)
  (2S)-2-[5-amino-1-(5-phospho-beta-D-ribosyl)imidazole-4-carboxamido]succinate = 5-amino-1-(5-phospho-beta-D-ribosyl)imidazole-4-carboxamide + fumarate [RHEA:23920]
  N(6)-(1,2-dicarboxyethyl)-AMP = fumarate + AMP [RHEA:16853]

Sub-pathway: formate from 10-formyl-5,6,7,8-tetrahydrofolate
Step 1 of 1: formyltetrahydrofolate deformylase (EC 3.5.1.10). Genes: purU (EHQ64_09810, A0A4R9KA61)
  (6R)-10-formyltetrahydrofolate + H2O = (6S)-5,6,7,8-tetrahydrofolate + formate + H(+) [RHEA:19833]
